MapMan bin: Carbohydrate metabolism > sucrose metabolism > regulation of sucrose/starch partitioning > bifunctional 6-phosphofructo-2-kinase and fructose-2,6-bisphosphatase
Species: Amborella trichopoda
Database: MapMan bin assignment (PLAZA 5.0)
Identifier: 3.1.5.1
Parent bin: Carbohydrate metabolism > sucrose metabolism > regulation of sucrose/starch partitioning

Genes assigned to this bin (1):
- ATR0681G099
